Phosphonate and phosphinate metabolism in Vulcanisaeta distributa (strain DSM 14429 / JCM 11212 / NBRC 100878 / IC-017)
Subsystem of Path2Models BMID000000141515, a genome-scale metabolic model of Vulcanisaeta distributa (strain DSM 14429 / JCM 11212 / NBRC 100878 / IC-017). It holds 2 reactions and 1 gene.
The model assigns no subsystems; reactions are grouped by the KEGG pathway of their KEGG reaction, so a group may be only a fragment of its pathway. Arrows are two-way because the pipeline did not curate directions.

1. 1-carboxyvinyl carboxyphosphonate phosphorylmutase (MNXR18460_i), EC 2.7.8.23
   1-carboxylatovinyl carboxylatophosphonate(3-) <=> carboxyphosphinopyruvate  (intracellular)
   Genes: MetaCyc_GHT7_1959_MONOMER

2. carboxyphosphonopyruvate carboxy-lyase (MNXR18461_i), EC 2.7.8.23
   H(+) + carboxyphosphinopyruvate <=> CO(2) + 3-[hydroxy(oxido)phosphoranyl]pyruvate(2-)  (intracellular)
   Genes: MetaCyc_GHT7_1959_MONOMER